# Fatty acid degradation - Clostridium gelidum
KEGG pathway cgel00071
Organism: Clostridium gelidum (Prokaryotes > Bacteria > Clostridia > Clostridium)
The steps and any description are KEGG's general ones. This genome's genes are matched to them by orthology.
Class: Metabolism > Lipid metabolism

## Reactions
- Hexanoyl-CoA => trans-Hex-2-enoyl-CoA. Hexanoyl-CoA + FAD <=> trans-Hex-2-enoyl-CoA + FADH2 (R04751, EC 1.3.8.1). Catalysed by butyryl-CoA dehydrogenase: bcd (psyc5s11_03830), bcd2_1 (psyc5s11_17930), bcd2_2 (psyc5s11_17990).
- 3-Oxohexanoyl-CoA <=> Butanoyl-CoA + Acetyl-CoA. Acetyl-CoA + Butanoyl-CoA <=> CoA + 3-Oxohexanoyl-CoA (R01177, EC 2.3.1.9). Catalysed by acetyl-CoA C-acetyltransferase: thl (psyc5s11_05700), thil (psyc5s11_54680).
- Butanoyl-CoA => Crotonoyl-CoA. Butanoyl-CoA + FAD <=> FADH2 + Crotonoyl-CoA (R01175, EC 1.3.8.1). Catalysed by butyryl-CoA dehydrogenase: bcd, bcd2_1, bcd2_2.
- Acetoacetyl-CoA <=> Acetyl-CoA. 2 Acetyl-CoA <=> CoA + Acetoacetyl-CoA (R00238, EC 2.3.1.9). Catalysed by acetyl-CoA C-acetyltransferase: thl, thil.
- Primary alcohol <=> Aldehyde. Primary alcohol + NAD+ <=> Aldehyde + NADH + H+ (R00623, EC 1.1.1.1). Catalysed by acetaldehyde dehydrogenase / alcohol dehydrogenase: adhE (psyc5s11_17940).
- Aldehyde <=> Fatty acid. Aldehyde + NAD+ + H2O <=> Fatty acid + NADH + H+ (R00631, EC 1.2.1.3). Catalysed by aldehyde dehydrogenase (NAD+): aldH (psyc5s11_42600).
